Pathway: Phenylalanine metabolism - Scardovia inopinata
KEGG pathway sij00360
Organism: Scardovia inopinata (Prokaryotes > Bacteria > Actinomycetota > Scardovia)
Projected from a reference pathway through KEGG orthologs, so not all of it need apply to this organism.
Class: Metabolism > Amino acid metabolism

Reactions
Phenylpyruvate <=> L-Phenylalanine. L-Phenylalanine + 2-Oxoglutarate <=> Phenylpyruvate + L-Glutamate (R00694, EC 2.6.1.1, 2.6.1.9). Catalysed by aspartate aminotransferase: SCIP_1120; histidinol-phosphate aminotransferase: SCIP_0256.
